Organism: Oryza glumipatula. Proteins placed by automatic annotation (unreviewed entries).

Sub-pathway: L-histidine from 5-phospho-alpha-D-ribose 1-diphosphate
Step 1 of 9: ATP phosphoribosyltransferase (EC 2.4.2.17). Genes: OGLUM03G02650 (A0A0D9Z1R0)
  1-(5-phospho-beta-D-ribosyl)-ATP + diphosphate = 5-phospho-alpha-D-ribose 1-diphosphate + ATP [RHEA:18473]
Step 3 of 9: phosphoribosyl-AMP cyclohydrolase (EC 3.5.4.19); phosphoribosyl-ATP diphosphatase (EC 3.6.1.31). Genes: OGLUM01G12660 (A0A0D9Y6Q5)
  1-(5-phospho-beta-D-ribosyl)-5'-AMP + H2O = 1-(5-phospho-beta-D-ribosyl)-5-[(5-phospho-beta-D-ribosylamino)methylideneamino]imidazole-4-carboxamide [RHEA:20049]
  1-(5-phospho-beta-D-ribosyl)-ATP + H2O = 1-(5-phospho-beta-D-ribosyl)-5'-AMP + diphosphate + H(+) [RHEA:22828]
Step 5 of 9: imidazole glycerol-phosphate synthase (EC 4.3.2.10); glutaminase (EC 3.5.1.2). Genes: OGLUM03G11000 (A0A0D9Z4V5)
  5-[(5-phospho-1-deoxy-D-ribulos-1-ylimino)methylamino]-1-(5-phospho-beta-D-ribosyl)imidazole-4-carboxamide + L-glutamine = D-erythro-1-(imidazol-4-yl)glycerol 3-phosphate + 5-amino-1-(5-phospho-beta-D-ribosyl)imidazole-4-carboxamide + L-glutamate + H(+) [RHEA:24793]
  L-glutamine + H2O = L-glutamate + NH4(+) [RHEA:15889]
Step 6 of 9: imidazoleglycerol-phosphate dehydratase (EC 4.2.1.19). Genes: OGLUM04G25340 (A0A0D9ZQR0)
  D-erythro-1-(imidazol-4-yl)glycerol 3-phosphate = 3-(imidazol-4-yl)-2-oxopropyl phosphate + H2O [RHEA:11040]
Step 8 of 9: histidinol-phosphatase (EC 3.1.3.15). Genes: OGLUM07G05440 (A0A0E0AGS2)
  L-histidinol phosphate + H2O = L-histidinol + phosphate [RHEA:14465]
Step 9 of 9: histidinol dehydrogenase (EC 1.1.1.23). Genes: OGLUM01G09580 (A0A0D9Y5P0)
  L-histidinol + 2 NAD(+) + H2O = L-histidine + 2 NADH + 3 H(+) [RHEA:20641]

Pathway: L-histidine biosynthesis (amino-acid biosynthesis) in Oryza glumipatula.
